a ubiquinone + succinate [in] <=> a ubiquinol + fumarate [in]

Organism: Drosophila melanogaster
Source: FlyCyc (gene list; steps from MetaCyc) (computationally predicted pathway/genome database)

Identifier: 
